One subsystem of Path2Models BMID000000140437, a genome-scale metabolic model of Thermotoga sp. (strain RQ2): 3 reactions and 4 genes.
The model assigns no subsystems; reactions are grouped by the KEGG pathway of their KEGG reaction, so a group may be only a fragment of its pathway. Arrows are two-way because the pipeline did not curate directions.

1. Pyridoxal 5-phosphate synthase, EC 4.3.3.6
   H(+) + pyridoxal 5'-phosphate + 3 H2O + L-glutamate + phosphate <=> D-ribulose 5-phosphate(2-) + L-glutamine zwitterion + D-glyceraldehyde 3-phosphate  (intracellular)
   Genes: TRQ2_0463 or TRQ2_0462

2. O-Phospho-4-hydroxy-L-threonine phospho-lyase (adding water), EC 4.2.3.1
   H2O + 4-(phosphonooxy)-L-threonine <=> 4-hydroxy-L-threonine + phosphate  (intracellular)
   Genes: TRQ2_0391

3. Pyridoxal:NAD+ 4-oxidoreductase, EC 1.1.1.107
   H(+) + NADH(2-) + 4-pyridoxolactone <=> pyridoxal + NAD(+)  (intracellular)
   Genes: MetaCyc_GH49_1144_MONOMER

Subsystem: Vitamin B6 metabolism